# Phenylalanine metabolism - Staphylococcus devriesei
KEGG pathway sdev00360
Organism: Staphylococcus devriesei (Prokaryotes > Bacteria > Bacilli > Staphylococcus)
Derived from the reference map by orthology, which does not show that the pathway is active here.
Class: Metabolism > Amino acid metabolism

## Reactions
  2-Hydroxy-2,4-pentadienoate => 4-Hydroxy-2-oxopentanoate. 2-Hydroxy-2,4-pentadienoate + H2O <=> 4-Hydroxy-2-oxopentanoate (R02601, EC 4.2.1.80). Catalysed by 2-keto-4-pentenoate hydratase: Q2T90_07315.
  Phenylpyruvate <=> L-Phenylalanine. L-Phenylalanine + 2-Oxoglutarate <=> Phenylpyruvate + L-Glutamate (R00694, EC 2.6.1.9). Catalysed by histidinol-phosphate aminotransferase: hisC (Q2T90_08860).
  D-Phenylalanine <=> Phenylpyruvate. D-Phenylalanine + 2-Oxoglutarate <=> Phenylpyruvate + D-Glutamate (R01582, EC 2.6.1.21). Catalysed by D-alanine transaminase: dat (Q2T90_01885).
